Cobalamine/B12 biosynthesis in Candidatus Sumerlaea chitinivorans

Genome GCA_003290465.1 (Other_Bacteria); 3 of 24 orthologous groups present.

- CysG, Uroporphyrinogen-III C-methyltransferase (COG0007; EC 2.1.1.107): BRCON_0379 (AXA35156.1, 511 aa)
- BtuR, ATP:corrinoid adenosyltransferase (COG2109; EC 2.5.1.17): BRCON_2482 (AXA37239.1, 181 aa)
- SirB, Sirohydrochlorin ferrochelatase (COG2138; EC 4.99.1.3): BRCON_1942 (AXA36719.1, 168 aa), BRCON_1943 (AXA36720.1, 129 aa)
Not found in this genome: CobF (COG2243), CobJ (COG1010), CobM (COG2875), CobK (COG2099), CobL (COG2241), CobL (COG2242), CobH (COG2082), CobB (COG1797), CobN (COG1429), CobT2 (COG4547), PduO (COG2096), CobQ (COG1492), CbiB (COG1270), CobY (COG2266), CobU (COG2087), CobS (COG0368), CbiK (COG4822), CbiG (COG2073), CbiD (COG1903), CobT (COG2038), CbiZ (COG1865)
